One subsystem of EMBL GEMs Buchnera aphidicola Cinara tujafilina, a genome-scale metabolic model of Buchnera aphidicola Cinara tujafilina: 5 reactions and 2 genes.
The model file names no subsystems; reactions are grouped by the subsystem or pathway that their identifiers have in BiGG, VMH, KEGG or MetaCyc, so a group may be only a fragment of its pathway.

reaction | equation | compartment | EC | gene rule | PMID
Acetate kinase | Acetate + ATP ⇌ Acetyl phosphate + ADP | cytosol | 2.7.2.15 | WP_013877846.1 | -
Phosphotransacetylase | Acetyl-CoA + Phosphate ⇌ Acetyl phosphate + CoA | cytosol | 2.3.1.8 | WP_013877847.1 | -
Acetyl-CoA synthetase | Acetate + ATP + CoA → Acetyl-CoA + AMP + Diphosphate | cytosol | 6.2.1.1 | - | -
Pyruvate formate lyase | CoA + Pyruvate → Acetyl-CoA + Formate | cytosol | 2.3.1.54 | - | -
Pyruvate synthase | CoA + 2 Flavodoxin semi oxidized + Pyruvate → Acetyl-CoA + CO2 + 2 Flavodoxin reduced + H+ | cytosol | - | - | -

Subsystem: Pyruvate metabolism